Tyrosine metabolism - Arsenophonus endosymbiont of Aphis craccivora
KEGG pathway aed00350
Organism: Arsenophonus endosymbiont of Aphis craccivora (Prokaryotes > Bacteria > Enterobacteria > Arsenophonus)
Genes are placed on KEGG's reference pathway by orthology. The organism may not use every step.
Class: Metabolism > Amino acid metabolism

Reactions:
- L-Tyrosine <=> 3-(4-Hydroxyphenyl)pyruvate. L-Tyrosine + 2-Oxoglutarate <=> 3-(4-Hydroxyphenyl)pyruvate + L-Glutamate (R00734, EC 2.6.1.57). Catalysed by aromatic-amino-acid transaminase: E3U36_05800.
- 3,4-Dihydroxyphenylethyleneglycol <=> 3,4-Dihydroxymandelaldehyde. 3,4-Dihydroxyphenylethyleneglycol + NAD+ <=> 3,4-Dihydroxymandelaldehyde + NADH + H+ (R04880, EC 1.1.1.1). Catalysed by alcohol dehydrogenase: E3U36_01885.
